A KEGG organism pathway
Organism: Methylomicrobium lacus (Prokaryotes > Bacteria > other Gammaproteobacteria > Methylomicrobium)
Projected from a reference pathway through KEGG orthologs, so not all of it need apply to this organism.
Only part of this genome's gene assignments is listed here.

## Reaction sequence 1
Step 1: Pyruvate + Thiamin diphosphate => 2-(alpha-Hydroxyethyl)thiamine diphosphate. Pyruvate + Thiamin diphosphate <=> 2-(alpha-Hydroxyethyl)thiamine diphosphate + CO2 (R00014, EC 1.2.4.1). Catalysed by pyruvate dehydrogenase E1 component: aceE (ACEPPP_02785).
Step 2: 2-(alpha-Hydroxyethyl)thiamine diphosphate + Enzyme N6-(lipoyl)lysine <=> [Dihydrolipoyllysine-residue acetyltransferase] S-acetyldihydrolipoyllysine + Thiamin diphosphate (R03270, EC 1.2.4.1). Catalysed by pyruvate dehydrogenase E1 component: aceE.
Step 3: [Dihydrolipoyllysine-residue acetyltransferase] S-acetyldihydrolipoyllysine => Acetyl-CoA + Enzyme N6-(dihydrolipoyl)lysine. Acetyl-CoA + Enzyme N6-(dihydrolipoyl)lysine <=> CoA + [Dihydrolipoyllysine-residue acetyltransferase] S-acetyldihydrolipoyllysine (R02569, EC 2.3.1.12). Catalysed by pyruvate dehydrogenase E2 component (dihydrolipoyllysine-residue acetyltransferase): ACEPPP_02780.
Alternative to steps 1-3: Pyruvate => Acetyl-CoA. Pyruvate + CoA + NAD+ <=> Acetyl-CoA + CO2 + NADH + H+ (R00209, EC 1.2.1.104). Catalysed by pyruvate dehydrogenase E1 component: aceE; dihydrolipoyl dehydrogenase: lpdA (ACEPPP_01440), lpdA (ACEPPP_02775); pyruvate dehydrogenase E2 component (dihydrolipoyllysine-residue acetyltransferase): ACEPPP_02780. Alternatively: 2 Reduced ferredoxin + Acetyl-CoA + CO2 + 2 H+ <=> 2 Oxidized ferredoxin + Pyruvate + CoA (R01196, EC 1.2.7.1). Catalysed by pyruvate-ferredoxin/flavodoxin oxidoreductase: nifJ (ACEPPP_13335). Alternatively: Pyruvate + CoA + Oxidized flavodoxin <=> Acetyl-CoA + CO2 + Reduced flavodoxin (R10866, EC 1.2.8.1). Catalysed by pyruvate-ferredoxin/flavodoxin oxidoreductase: nifJ.
Step 4: Enzyme N6-(dihydrolipoyl)lysine <=> Enzyme N6-(lipoyl)lysine. Enzyme N6-(dihydrolipoyl)lysine + NAD+ <=> Enzyme N6-(lipoyl)lysine + NADH + H+ (R07618, EC 1.8.1.4). Catalysed by dihydrolipoyl dehydrogenase: lpdA.

## Reaction sequence 2
Step 1: Octanoyl-[acp] => [Lipoyl-carrier protein E2]-N6-octanoyl-L-lysine. Octanoyl-[acp] + Lipoyl-carrier protein E2 <=> [Lipoyl-carrier protein E2]-N6-octanoyl-L-lysine + Acyl-carrier protein (R12427, EC 2.3.1.181). Catalysed by lipoyl(octanoyl) transferase: lipB (ACEPPP_14435).
Step 2: [Lipoyl-carrier protein E2]-N6-octanoyl-L-lysine => Enzyme N6-(dihydrolipoyl)lysine. [Lipoyl-carrier protein E2]-N6-octanoyl-L-lysine + [Fe-S] cluster scaffold protein carrying a [4Fe-4S]2+ cluster + 2 S-Adenosyl-L-methionine + 2 Reduced [2Fe-2S] ferredoxin + 8 H+ <=> Enzyme N6-(dihydrolipoyl)lysine + [Fe-S] cluster scaffold protein + 2 Hydrogen sulfide + 4 Fe2+ + 2 L-Methionine + 2 5'-Deoxyadenosine + 2 Oxidized [2Fe-2S] ferredoxin (R12423, EC 2.8.1.8). Catalysed by lipoyl synthase: lipA (ACEPPP_14440).
Step 3: From the substrate of step 1: Octanoyl-[acp] => [Glycine cleavage system H]-N6-octanoyl-L-lysine. Octanoyl-[acp] + Glycine cleavage system H <=> [Glycine cleavage system H]-N6-octanoyl-L-lysine + Acyl-carrier protein (R12428, EC 2.3.1.181). Catalysed by lipoyl(octanoyl) transferase: lipB.
Step 4: [Glycine cleavage system H]-N6-octanoyl-L-lysine => Dihydrolipoylprotein. [Glycine cleavage system H]-N6-octanoyl-L-lysine + [Fe-S] cluster scaffold protein carrying a [4Fe-4S]2+ cluster + 2 S-Adenosyl-L-methionine + 2 Reduced [2Fe-2S] ferredoxin + 8 H+ <=> Dihydrolipoylprotein + [Fe-S] cluster scaffold protein + 2 Hydrogen sulfide + 4 Fe2+ + 2 L-Methionine + 2 5'-Deoxyadenosine + 2 Oxidized [2Fe-2S] ferredoxin (R12424, EC 2.8.1.8). Catalysed by lipoyl synthase: lipA.

## Reaction sequence 3
Step 1: Glycine + Lipoylprotein <=> [Protein]-S8-aminomethyldihydrolipoyllysine + CO2 (R03425, EC 1.4.4.2). Catalysed by glycine cleavage system P protein (glycine dehydrogenase): gcvP (ACEPPP_04805).
Step 2: [Protein]-S8-aminomethyldihydrolipoyllysine + Tetrahydrofolate <=> Dihydrolipoylprotein + 5,10-Methylenetetrahydrofolate + Ammonia (R04125, EC 2.1.2.10). Catalysed by glycine cleavage system T protein (aminomethyltransferase): gcvT (ACEPPP_04800).
Step 3: Dihydrolipoylprotein <=> Lipoylprotein. Dihydrolipoylprotein + NAD+ <=> Lipoylprotein + NADH + H+ (R03815, EC 1.8.1.4). Catalysed by dihydrolipoyl dehydrogenase: lpdA.
Step 4: From the substrate of step 2: Glycine + Tetrahydrofolate => Ammonia + 5,10-Methylenetetrahydrofolate. Glycine + Tetrahydrofolate + NAD+ <=> 5,10-Methylenetetrahydrofolate + Ammonia + CO2 + NADH + H+ (R01221, EC 1.4.1.27). Catalysed by glycine cleavage system P protein (glycine dehydrogenase): gcvP; dihydrolipoyl dehydrogenase: lpdA; glycine cleavage system T protein (aminomethyltransferase): gcvT; glycine cleavage system H protein: gcvH (ACEPPP_06820).

## Further reactions
[Dihydrolipoyllysine-residue succinyltransferase] S-glutaryldihydrolipoyllysine => Enzyme N6-(dihydrolipoyl)lysine + Glutaryl-CoA. Glutaryl-CoA + Enzyme N6-(dihydrolipoyl)lysine <=> CoA + [Dihydrolipoyllysine-residue succinyltransferase] S-glutaryldihydrolipoyllysine (R02571, EC 2.3.1.61). Catalysed by 2-oxoglutarate dehydrogenase E2 component (dihydrolipoamide succinyltransferase): odhB (ACEPPP_01445).
[Dihydrolipoyllysine-residue succinyltransferase] S-succinyldihydrolipoyllysine => Succinyl-CoA + Enzyme N6-(dihydrolipoyl)lysine. Succinyl-CoA + Enzyme N6-(dihydrolipoyl)lysine <=> CoA + [Dihydrolipoyllysine-residue succinyltransferase] S-succinyldihydrolipoyllysine (R02570, EC 2.3.1.61). Catalysed by 2-oxoglutarate dehydrogenase E2 component (dihydrolipoamide succinyltransferase): odhB.

This pathway is Lipoic acid metabolism - Methylomicrobium lacus.
KEGG pathway mlau00785
Class: Metabolism > Metabolism of cofactors and vitamins

## Modules complete in this genome
Glycine cleavage system (M00621)
Pyruvate oxidation, pyruvate => acetyl-CoA (M00307)
Lipoic acid biosynthesis, plants and bacteria, octanoyl-ACP => dihydrolipoyl-E2/H (M00881)
